Organism: Lactuca sativa
Source: MapMan bin assignment (PLAZA 5.0)

Genes assigned to this bin (1):
- Lsat_1_v5_gn_8_88100

MapMan bin: Protein homeostasis > proteolysis > metallopeptidase activities > M16 families > peptidase (PQQL-like)
Identifier: 19.4.5.4.1
Parent bin: Protein homeostasis > proteolysis > metallopeptidase activities > M16 families
